5-phospho-alpha-D-ribose 1-diphosphate biosynthesis in Segatella copri DSM 18205

Class: Metabolic intermediate biosynthesis. Proteins placed by automatic annotation (unreviewed entries).

Sub-pathway: 5-phospho-alpha-D-ribose 1-diphosphate from D-ribose 5-phosphate (route I)
Step 1 of 1: ribose-phosphate diphosphokinase (EC 2.7.6.1). Genes: prs (PREVCOP_06835, D1PHV9)
  D-ribose 5-phosphate + ATP = 5-phospho-alpha-D-ribose 1-diphosphate + AMP + H(+) [RHEA:15609]
